A KEGG organism pathway
Organism: Listeria welshimeri (Prokaryotes > Bacteria > Bacilli > Listeria)
Genes are placed on KEGG's reference pathway by orthology. The organism may not use every step.

[Genes]
lwe0941: UDP-N-acetylglucosaminyltransferase transferase [K02851; EC 2.7.8.33, 2.7.8.35]
lwe2467: glycosyl transferase, group 4 family protein [K02851; EC 2.7.8.33, 2.7.8.35]

Name of this pathway: O-Antigen repeat unit biosynthesis - Listeria welshimeri
KEGG pathway lwe00542
Class: Metabolism > Glycan biosynthesis and metabolism
